Ribosome 30S subunit in Candidate division WOR-3 bacterium

Genome GCA_020341755.1 (Other_Bacteria); 18 of 21 orthologous groups present.

- RpsA, Ribosomal protein S1 (COG0539): JSW02_04420 (UCC12777.1, 496 aa), JSW02_06330 (UCC10978.1, 72 aa)
- RpsB, Ribosomal protein S2 (COG0052): JSW02_00390 (UCC12027.1, 243 aa)
- RpsC, Ribosomal protein S3 (COG0092): JSW02_03570 (UCC12619.1, 207 aa)
- RpsD, Ribosomal protein S4 or related protein (COG0522): JSW02_01450 (UCC12229.1, 209 aa)
- RpsE, Ribosomal protein S5 (COG0098): JSW02_03005 (UCC12518.1, 184 aa)
- RpsF, Ribosomal protein S6 (COG0360): JSW02_08160 (UCC11318.1, 97 aa)
- RpsG, Ribosomal protein S7 (COG0049): JSW02_09015 (UCC11480.1, 156 aa)
- RpsH, Ribosomal protein S8 (COG0096): JSW02_03020 (UCC12521.1, 127 aa)
- RpsI, Ribosomal protein S9 (COG0103): JSW02_00385 (UCC12026.1, 127 aa)
- RpsJ, Ribosomal protein S10 (COG0051): JSW02_09575 (UCC11585.1, 101 aa)
- RpsK, Ribosomal protein S11 (COG0100): JSW02_01445 (UCC12228.1, 142 aa)
- RpsL, Ribosomal protein S12 (COG0048): JSW02_09010 (UCC11479.1, 129 aa)
- RpsM, Ribosomal protein S13 (COG0099): JSW02_01440 (UCC12227.1, 127 aa)
- RpsN, Ribosomal protein S14 (COG0199): JSW02_03535 (UCC12612.1, 61 aa)
- RpsO, Ribosomal protein S15P/S13E (COG0184): JSW02_01340 (UCC12208.1, 89 aa)
- RpsQ, Ribosomal protein S17 (COG0186): JSW02_03555 (UCC12616.1, 77 aa)
- RpsR, Ribosomal protein S18 (COG0238): JSW02_08150 (UCC11316.1, 70 aa)
- RpsS, Ribosomal protein S19 (COG0185): JSW02_09600 (UCC13146.1, 98 aa)
Not found in this genome: RpsP (COG0228), RpsT (COG0268), RpsU (COG0828)
